Pathway: Non-homologous end-joining - Streptomyces graminofaciens
KEGG pathway sgrf03450
Organism: Streptomyces graminofaciens (Prokaryotes > Bacteria > Actinomycetota > Streptomyces)
Derived from the reference map by orthology, which does not show that the pathway is active here.
Class: Genetic Information Processing > Replication and repair

## Genes
* SGFS_007090: hypothetical protein [K10979]
* SGFS_042990: Non-homologous end joining protein Ku [K10979]
* SGFS_043000: ATP-dependent DNA ligase [K01971; EC 6.5.1.1]
